One subsystem of EMBL GEMs Amycolatopsis xylanica CPCC 202699, a genome-scale metabolic model of Amycolatopsis xylanica CPCC 202699: 3 reactions and 3 genes.
The model file names no subsystems; reactions are grouped by the subsystem or pathway that their identifiers have in BiGG, VMH, KEGG or MetaCyc, so a group may be only a fragment of its pathway.

1. ACP1 FMN, EC 3.1.3.2
   FMN + H2O => Phosphate + Riboflavin  (cytosol)
   Genes: WP_091286949.1

2. GTP cyclohydrolase II
   GTP + 3 H2O => Formate + 2 H+ + Diphosphate + 2 5 Diamino 6 hydroxy 4 5 phosphoribosylamino pyrimidine  (cytosol)
   Genes: WP_091292483.1

3. Diaminohydroxyphosphoribosylaminopyrimidine deaminase
   H+ + H2O + 2 5 Diamino 6 hydroxy 4 5 phosphoribosylamino pyrimidine => 5-Amino-6-(5'-phosphoribosylamino)uracil + Ammonium  (cytosol)
   Genes: WP_091293206.1

Genes: WP_091286949.1, WP_091293206.1, WP_091292483.1

Subsystem: Riboflavin metabolism